Phospholipid biosynthesis in Sandaracinus amylolyticus DSM 53668

Genome GCF_000737325.1 (Myxococcota); 7 of 8 orthologous groups present.

- PlsB, Glycerol-3-phosphate O-acyltransferase (COG2937; EC 2.3.1.15): DB32_RS15155 (WP_053233171.1, 917 aa), DB32_RS27870 (WP_169791582.1, 573 aa)
- PlsC, 1-acyl-sn-glycerol-3-phosphate acyltransferase (COG0204; EC 2.3.1.51): DB32_RS03215 (WP_169791318.1, 374 aa), DB32_RS10805 (WP_157068941.1, 282 aa), DB32_RS11485 (WP_053232467.1, 2603 aa), DB32_RS15380 (WP_053233216.1, 642 aa), DB32_RS16405 (WP_053233400.1, 294 aa), DB32_RS17010 (WP_053233509.1, 271 aa), DB32_RS19775 (WP_157069199.1, 239 aa), DB32_RS24010 (WP_053234975.1, 625 aa), DB32_RS25585 (WP_053235266.1, 202 aa), DB32_RS27815 (WP_053235668.1, 307 aa), DB32_RS32770 (WP_053236592.1, 278 aa), DB32_RS43630 (WP_053238590.1, 281 aa)
- CdsA, CDP-diglyceride synthetase (COG0575; EC 2.7.7.41): DB32_RS42160 (WP_083458638.1, 294 aa)
- Cls, Phosphatidylserine/phosphatidylglycerophosphate/cardiolipin synthase (COG1502; EC 2.7.8.8): DB32_RS01600 (WP_157068595.1, 510 aa), DB32_RS06615 (WP_053231570.1, 423 aa), DB32_RS17350 (WP_053233576.1, 483 aa), DB32_RS31405 (WP_240481272.1, 470 aa), DB32_RS41900 (WP_053238273.1, 195 aa)
- Psd, Phosphatidylserine decarboxylase (COG0688; EC 4.1.1.65): DB32_RS13755 (WP_053232920.1, 291 aa)
- PgsA, Phosphatidylglycerophosphate synthase (COG0558; EC 2.7.8.5): DB32_RS17685 (WP_053238850.1, 231 aa), DB32_RS19100 (WP_053233902.1, 196 aa)
- PgpB, Membrane-associated phospholipid phosphatase (COG0671; EC 3.1.3.27): DB32_RS20460 (WP_053234337.1, 237 aa)
Not found in this genome: PgpA (COG1267)
